Protein homeostasis > ubiquitin-proteasome system > N-degron pathways > Ac/N-degron pathway > Doa10 E3 ubiquitin ligase complex > E2 ubiquitin-conjugating component Ubc33/34
Gossypium hirsutum, MapMan bin assignment (PLAZA 5.0)

Identifier: 19.2.1.1.1.3
Parent bin: Protein homeostasis > ubiquitin-proteasome system > N-degron pathways > Ac/N-degron pathway > Doa10 E3 ubiquitin ligase complex

Genes assigned to this bin (6):
- Gohir.D10G051032
- Gohir.A06G142800
- Gohir.D05G314400
- Gohir.A10G048037
- Gohir.D07G051800
- Gohir.D06G148500
